# Lysine biosynthesis - Campylobacter gracilis
KEGG pathway cgra00300
Organism: Campylobacter gracilis (Prokaryotes > Bacteria > Campylobacterota > Campylobacter)
Genes are placed on KEGG's reference pathway by orthology. The organism may not use every step.
Class: Metabolism > Amino acid metabolism

Lysine biosynthesis, succinyl-DAP pathway, aspartate => lysine (module M00016, complete in this genome)
(1) L-Aspartate => 4-Phospho-L-aspartate. ATP + L-Aspartate <=> ADP + 4-Phospho-L-aspartate (R00480, EC 2.7.2.4). Catalysed by aspartate kinase: lysC (CGRAC_1454).
(2) 4-Phospho-L-aspartate => L-Aspartate 4-semialdehyde. L-Aspartate 4-semialdehyde + Orthophosphate + NADP+ <=> 4-Phospho-L-aspartate + NADPH + H+ (R02291, EC 1.2.1.11). Catalysed by aspartate-semialdehyde dehydrogenase: asd (CGRAC_1658).
(3) L-Aspartate 4-semialdehyde => (2S,4S)-4-Hydroxy-2,3,4,5-tetrahydrodipicolinate. L-Aspartate 4-semialdehyde + Pyruvate <=> (2S,4S)-4-Hydroxy-2,3,4,5-tetrahydrodipicolinate + H2O (R10147, EC 4.3.3.7). Catalysed by 4-hydroxy-tetrahydrodipicolinate synthase: dapA (CGRAC_1258).
(4) (2S,4S)-4-Hydroxy-2,3,4,5-tetrahydrodipicolinate => 2,3,4,5-Tetrahydrodipicolinate. 2,3,4,5-Tetrahydrodipicolinate + NAD+ + H2O <=> (2S,4S)-4-Hydroxy-2,3,4,5-tetrahydrodipicolinate + NADH + H+ (R04198, EC 1.17.1.8). Catalysed by 4-hydroxy-tetrahydrodipicolinate reductase: dapB (CGRAC_0281). Alternatively: 2,3,4,5-Tetrahydrodipicolinate + NADP+ + H2O <=> (2S,4S)-4-Hydroxy-2,3,4,5-tetrahydrodipicolinate + NADPH + H+ (R04199, EC 1.17.1.8). Catalysed by 4-hydroxy-tetrahydrodipicolinate reductase: dapB.
(5) 2,3,4,5-Tetrahydrodipicolinate => N-Succinyl-2-L-amino-6-oxoheptanedioate. Succinyl-CoA + 2,3,4,5-Tetrahydrodipicolinate + H2O <=> CoA + N-Succinyl-2-L-amino-6-oxoheptanedioate (R04365, EC 2.3.1.117). Catalysed by 2,3,4,5-tetrahydropyridine-2,6-dicarboxylate N-succinyltransferase: dapD (CGRAC_1787).
(6) N-Succinyl-2-L-amino-6-oxoheptanedioate <=> N-Succinyl-LL-2,6-diaminoheptanedioate. N-Succinyl-LL-2,6-diaminoheptanedioate + 2-Oxoglutarate <=> N-Succinyl-2-L-amino-6-oxoheptanedioate + L-Glutamate (R04475, EC 2.6.1.17). Catalysed by acetylornithine/N-succinyldiaminopimelate aminotransferase: argD (CGRAC_0869).
(7) N-Succinyl-LL-2,6-diaminoheptanedioate => LL-2,6-Diaminoheptanedioate. N-Succinyl-LL-2,6-diaminoheptanedioate + H2O <=> Succinate + LL-2,6-Diaminoheptanedioate (R02734, EC 3.5.1.18). Catalysed by succinyl-diaminopimelate desuccinylase: dapE (CGRAC_0755).
(8) LL-2,6-Diaminoheptanedioate <=> meso-2,6-Diaminoheptanedioate (R02735, EC 5.1.1.7). Catalysed by diaminopimelate epimerase: dapF (CGRAC_0163).
(9) meso-2,6-Diaminoheptanedioate => L-Lysine. meso-2,6-Diaminoheptanedioate <=> L-Lysine + CO2 (R00451, EC 4.1.1.20). Catalysed by diaminopimelate decarboxylase: lysA (CGRAC_0430).

Further reactions
- L-2-Amino-6-oxoheptanedioate <=> meso-2,6-Diaminoheptanedioate. meso-2,6-Diaminoheptanedioate + NADP+ + H2O <=> L-2-Amino-6-oxoheptanedioate + Ammonia + NADPH + H+ (R02755, EC 1.4.1.16). Catalysed by diaminopimelate dehydrogenase: ddh (CGRAC_1064).
- meso-2,6-Diaminoheptanedioate => UDP-N-acetylmuramoyl-L-alanyl-gamma-D-glutamyl-meso-2,6-diaminopimelate. ATP + UDP-N-acetylmuramoyl-L-alanyl-D-glutamate + meso-2,6-Diaminoheptanedioate <=> ADP + Orthophosphate + UDP-N-acetylmuramoyl-L-alanyl-gamma-D-glutamyl-meso-2,6-diaminopimelate (R02788, EC 6.3.2.13). Catalysed by UDP-N-acetylmuramoyl-L-alanyl-D-glutamate--2,6-diaminopimelate ligase: murE (CGRAC_0260).
- UDP-N-acetylmuramoyl-L-alanyl-gamma-D-glutamyl-meso-2,6-diaminopimelate => UDP-N-acetylmuramoyl-L-alanyl-D-glutamyl-6-carboxy-L-lysyl-D-alanyl-D-alanine. ATP + UDP-N-acetylmuramoyl-L-alanyl-gamma-D-glutamyl-meso-2,6-diaminopimelate + D-Alanyl-D-alanine <=> ADP + Orthophosphate + UDP-N-acetylmuramoyl-L-alanyl-D-glutamyl-6-carboxy-L-lysyl-D-alanyl-D-alanine (R04617, EC 6.3.2.10). Catalysed by UDP-N-acetylmuramoyl-tripeptide--D-alanyl-D-alanine ligase: murF (CGRAC_1187).
- L-Homoserine <=> L-Aspartate 4-semialdehyde. L-Homoserine + NAD+ <=> L-Aspartate 4-semialdehyde + NADH + H+ (R01773, EC 1.1.1.3). Catalysed by homoserine dehydrogenase: hom (CGRAC_0341).
- L-Homoserine <=> L-Aspartate 4-semialdehyde. L-Homoserine + NADP+ <=> L-Aspartate 4-semialdehyde + NADPH + H+ (R01775, EC 1.1.1.3). Catalysed by homoserine dehydrogenase: hom.

Modules complete in this genome
- Lysine biosynthesis, DAP dehydrogenase pathway, aspartate => lysine (M00526)
- Lysine biosynthesis, succinyl-DAP pathway, aspartate => lysine (M00016)
